Pathway: Thiamine metabolism - Yarrowia lipolytica
KEGG pathway yli00730
Organism: Yarrowia lipolytica (Eukaryotes > Fungi > Ascomycetes > Dipodascomycetes)
Projected from a reference pathway through KEGG orthologs, so not all of it need apply to this organism.
Class: Metabolism > Metabolism of cofactors and vitamins

[Thiamine biosynthesis, pyridoxal-5P => TMP/thiamine/TPP (module M00898, partly present)]
(1) Glycine + NAD+ => ADP-5-ethyl-4-methylthiazole-2-carboxylate. NAD+ + Glycine + [Protein]-L-cysteine <=> ADP-5-ethyl-4-methylthiazole-2-carboxylate + Nicotinamide + [Protein]-dehydroalanine + 3 H2O (R10685, EC 2.4.2.60). Catalysed by cysteine-dependent adenosine diphosphate thiazole synthase: YALI0A09768g.
(2) ADP-5-ethyl-4-methylthiazole-2-carboxylate => 2-(2-Carboxy-4-methylthiazol-5-yl)ethyl phosphate. Reaction R10711. No gene is listed for this step.
(3) New starting compound: Pyridoxal phosphate => 4-Amino-2-methyl-5-(phosphooxymethyl)pyrimidine. Reaction R10686. No gene is listed for this step.
(4) 4-Amino-2-methyl-5-(phosphooxymethyl)pyrimidine => 4-Amino-5-hydroxymethyl-2-methylpyrimidine diphosphate. ATP + 4-Amino-2-methyl-5-(phosphooxymethyl)pyrimidine <=> ADP + 4-Amino-5-hydroxymethyl-2-methylpyrimidine diphosphate (R04509, EC 2.7.4.7). Catalysed by hydroxymethylpyrimidine/phosphomethylpyrimidine kinase / thiaminase: YALI0E04224g.
(5) 4-Amino-5-hydroxymethyl-2-methylpyrimidine diphosphate + 2-(2-Carboxy-4-methylthiazol-5-yl)ethyl phosphate => Thiamin monophosphate. 4-Amino-5-hydroxymethyl-2-methylpyrimidine diphosphate + 2-(2-Carboxy-4-methylthiazol-5-yl)ethyl phosphate <=> Thiamin monophosphate + Diphosphate + CO2 (R10712, EC 2.5.1.3). Catalysed by thiamine-phosphate diphosphorylase / hydroxyethylthiazole kinase: YALI0C15554g.
(6) Thiamin monophosphate => Thiamine. Thiamin monophosphate + H2O <=> Thiamine + Orthophosphate (R02135, EC 3.1.3.1, 3.1.3.2). Catalysed by alkaline phosphatase: YALI0F16709g; acid phosphatase: YALI0E35222g, YALI0F23067g, YALI0A12573g; low molecular weight phosphotyrosine protein phosphatase: YALI0E32681g.
(7) Thiamine => Thiamin diphosphate. ATP + Thiamine <=> AMP + Thiamin diphosphate (R00619, EC 2.7.6.2). Catalysed by thiamine pyrophosphokinase: YALI0E21351g.

[Further reactions]
* 5-(2-Hydroxyethyl)-4-methylthiazole => 4-Methyl-5-(2-phosphooxyethyl)thiazole. ATP + 5-(2-Hydroxyethyl)-4-methylthiazole <=> ADP + 4-Methyl-5-(2-phosphooxyethyl)thiazole (R04448, EC 2.7.1.50). Catalysed by thiamine-phosphate diphosphorylase / hydroxyethylthiazole kinase: YALI0C15554g.
* 4-Amino-5-hydroxymethyl-2-methylpyrimidine => 4-Amino-2-methyl-5-(phosphooxymethyl)pyrimidine. ATP + 4-Amino-5-hydroxymethyl-2-methylpyrimidine <=> ADP + 4-Amino-2-methyl-5-(phosphooxymethyl)pyrimidine (R03471, EC 2.7.1.49). Catalysed by hydroxymethylpyrimidine/phosphomethylpyrimidine kinase / thiaminase: YALI0E04224g.
* 4-Amino-5-hydroxymethyl-2-methylpyrimidine diphosphate + 4-Methyl-5-(2-phosphooxyethyl)thiazole => Thiamin monophosphate. 4-Amino-5-hydroxymethyl-2-methylpyrimidine diphosphate + 4-Methyl-5-(2-phosphooxyethyl)thiazole <=> Diphosphate + Thiamin monophosphate (R03223, EC 2.5.1.3). Catalysed by thiamine-phosphate diphosphorylase / hydroxyethylthiazole kinase: YALI0C15554g.
* Thiamin diphosphate => Thiamin triphosphate. Thiamin diphosphate + ADP <=> Thiamin triphosphate + AMP (R11319, EC 2.7.4.3). Catalysed by adenylate kinase: YALI0B00704g.
* Thiamine => 4-Amino-5-hydroxymethyl-2-methylpyrimidine + 5-(2-Hydroxyethyl)-4-methylthiazole. Thiamine + H2O <=> 4-Amino-5-hydroxymethyl-2-methylpyrimidine + 5-(2-Hydroxyethyl)-4-methylthiazole + H+ (R02133, EC 3.5.99.2). Catalysed by hydroxymethylpyrimidine/phosphomethylpyrimidine kinase / thiaminase: YALI0E04224g.
* 4-Amino-5-aminomethyl-2-methylpyrimidine => 4-Amino-5-hydroxymethyl-2-methylpyrimidine. 4-Amino-5-aminomethyl-2-methylpyrimidine + H2O <=> 4-Amino-5-hydroxymethyl-2-methylpyrimidine + Ammonia (R09993, EC 3.5.99.2). Catalysed by hydroxymethylpyrimidine/phosphomethylpyrimidine kinase / thiaminase: YALI0E04224g.
* [Enzyme]-cysteine + L-Cysteine => [Enzyme]-S-sulfanylcysteine. [Enzyme]-cysteine + L-Cysteine <=> [Enzyme]-S-sulfanylcysteine + L-Alanine (R07460, EC 2.8.1.7). Catalysed by cysteine desulfurase: YALI0C19041g.
